One subsystem of EMBL GEMs Lactobacillus koreensis 26 25, a genome-scale metabolic model of Lactobacillus koreensis 26 25: 4 reactions and 4 genes.
The model file names no subsystems; reactions are grouped by the subsystem or pathway that their identifiers have in BiGG, VMH, KEGG or MetaCyc, so a group may be only a fragment of its pathway.

reaction | equation | compartment | EC | gene rule | PMID
Adenylate kinase (Inorganic triphosphate) | AMP + Inorganic triphosphate ⇌ ADP + Diphosphate | cytosol | 2.7.4.3 | WP_048735538.1 | -
CMP deaminase | CMP + H+ + H2O → Ammonium + UMP | cytosol | 3.5.4.12 | WP_048735863.1 | -
CTP synthase  NH3 | ATP + Ammonium + UTP → ADP + CTP + 2 H+ + Phosphate | cytosol | 6.3.4.2 | WP_048732618.1 | -
5-Methylcytosine aminohydrolase | H+ + H2O + 5-Methylcytosine ⇌ Ammonium + Thymine | cytosol | 3.5.4.1 | WP_082153173.1 | -

Genes: WP_048735538.1, WP_048735863.1, WP_048732618.1, WP_082153173.1

Subsystem: Nucleotide Metabolism